L-methionine biosynthesis via de novo pathway in Frigoriflavimonas asaccharolytica

Class: Amino-acid biosynthesis. Proteins placed by automatic annotation (unreviewed entries).

Sub-pathway: L-homoserine from L-aspartate
Step 1 of 3: aspartate kinase (EC 2.7.2.4). Genes: HNQ03_002199 (A0A8J8G8K4)
  L-aspartate + ATP = 4-phospho-L-aspartate + ADP [RHEA:23776]
Step 2 of 3: aspartate-semialdehyde dehydrogenase (EC 1.2.1.11). Genes: asd (HNQ03_001238, A0A8J8GA55)
  L-aspartate 4-semialdehyde + phosphate + NADP(+) = 4-phospho-L-aspartate + NADPH + H(+) [RHEA:24284]

Sub-pathway: L-methionine from L-homocysteine (MetH route)
Step 1 of 1: methionine synthase (EC 2.1.1.13). Genes: HNQ03_002769 (A0A8J8K9C1)
  (6S)-5-methyl-5,6,7,8-tetrahydrofolate + L-homocysteine = (6S)-5,6,7,8-tetrahydrofolate + L-methionine [RHEA:11172]
